Siroheme biosynthesis in Nitrosomonas nitrosa

Class: Porphyrin-containing compound metabolism. Proteins placed by automatic annotation (unreviewed entries).

Sub-pathway: precorrin-2 from uroporphyrinogen III
Step 1 of 1: uroporphyrinogen-III C-methyltransferase (EC 2.1.1.107); precorrin-2 dehydrogenase (EC 1.3.1.76); sirohydrochlorin ferrochelatase (EC 4.99.1.4). Genes: cysG (SAMN05421880_101140, A0A1I4L2N9)
  uroporphyrinogen III + 2 S-adenosyl-L-methionine = precorrin-2 + 2 S-adenosyl-L-homocysteine + H(+) [RHEA:32459]
  precorrin-2 + NAD(+) = sirohydrochlorin + NADH + 2 H(+) [RHEA:15613]
  siroheme + 2 H(+) = sirohydrochlorin + Fe(2+) [RHEA:24360]
